A KEGG organism pathway
Organism: Mus musculus (house mouse) (Eukaryotes > Animals > Mammals > Rodents)

Reaction sequence 1
(1) N-Acylsphingosine => Galactosylceramide. UDP-alpha-D-galactose + N-Acylsphingosine <=> UDP + Galactosylceramide (R01500, EC 2.4.1.47). Catalysed by ceramide galactosyltransferase: Ugt8a (22239).
(2) Galactosylceramide => Sulfatide. 3'-Phosphoadenylyl sulfate + Galactosylceramide <=> Adenosine 3',5'-bisphosphate + Sulfatide (R04017, EC 2.8.2.11). Catalysed by galactosylceramide sulfotransferase: Gal3st1 (53897).
(3) New starting compound: 1-Alkyl-2-acylglycerol => Galactosyl-1-alkyl-2-acylglycerol. 1-Alkyl-2-acylglycerol + UDP-alpha-D-galactose <=> Galactosyl-1-alkyl-2-acylglycerol + UDP (R10804, EC 2.4.1.47). Catalysed by ceramide galactosyltransferase: Ugt8a.
(4) Galactosyl-1-alkyl-2-acylglycerol => Seminolipid. 3'-Phosphoadenylyl sulfate + Galactosyl-1-alkyl-2-acylglycerol <=> Adenosine 3',5'-bisphosphate + Seminolipid (R10805, EC 2.8.2.11). Catalysed by galactosylceramide sulfotransferase: Gal3st1.

Further reactions
1-(1-Alkenyl)-sn-glycero-3-phosphocholine => sn-Glycero-3-phosphocholine. 1-(1-Alkenyl)-sn-glycero-3-phosphocholine + H2O <=> Aldehyde + sn-Glycero-3-phosphocholine (R02745, EC 3.3.2.2). Catalysed by alkenylglycerophosphocholine hydrolase: Tmem86a (67893), Tmem86b (68255).
sn-Glycero-3-phosphoethanolamine => 1-(1-Alkenyl)-sn-glycero-3-phosphoethanolamine. 1-(1-Alkenyl)-sn-glycero-3-phosphoethanolamine + H2O <=> Aldehyde + sn-Glycero-3-phosphoethanolamine (R03415, EC 3.3.2.2). Catalysed by alkenylglycerophosphocholine hydrolase: Tmem86a, Tmem86b.
1-(1-Alkenyl)-sn-glycero-3-phosphoethanolamine => O-1-Alk-1-enyl-2-acyl-sn-glycero-3-phosphoethanolamine. Acyl-CoA + 1-(1-Alkenyl)-sn-glycero-3-phosphoethanolamine <=> CoA + O-1-Alk-1-enyl-2-acyl-sn-glycero-3-phosphoethanolamine (R04413, EC 2.3.1.121). Catalysed by lysophospholipid acyltransferase: Lpcat4 (99010).
O-1-Alk-1-enyl-2-acyl-sn-glycero-3-phosphoethanolamine => 1-(1-Alkenyl)-sn-glycero-3-phosphoethanolamine. O-1-Alk-1-enyl-2-acyl-sn-glycero-3-phosphoethanolamine + H2O <=> 1-(1-Alkenyl)-sn-glycero-3-phosphoethanolamine + Carboxylate (R07379, EC 3.1.1.4). Catalysed by secretory phospholipase A2: Pla2g1b (18778), Pla2g2a (18780), Pla2g2c (18781), Pla2g2d (18782), Pla2g5 (18784), Pla2g3 (237625), Pla2g10 (26565), Pla2g2e (26970), Pla2g2f (26971), Pla2g12a (66350), Pla2g12b (69836); phospholipase B1, membrane-associated: Plb1 (665270); cytosolic phospholipase A2: Pla2g4a (18783), Pla2g4b (211429), Pla2g4c (232889), Pla2g4f (271844), Pla2g4e (329502), Pla2g4d (78390); calcium-independent phospholipase A2: Pla2g6 (53357); HRAS-like suppressor 3: Plaat3 (225845).
1-(1-Alkenyl)-sn-glycero-3-phosphoethanolamine => 1-(1-Alkenyl)-sn-glycerol. 1-(1-Alkenyl)-sn-glycero-3-phosphoethanolamine + H2O <=> 1-(1-Alkenyl)-sn-glycerol + Ethanolamine phosphate (R07380, EC 3.1.4.-). Catalysed by ectonucleotide pyrophosphatase/phosphodiesterase family member 6: Enpp6 (320981).
1-(1-Alkenyl)-sn-glycero-3-phosphoethanolamine => 1-(1-Alkenyl)-sn-glycero-3-phosphate. 1-(1-Alkenyl)-sn-glycero-3-phosphoethanolamine + H2O <=> 1-(1-Alkenyl)-sn-glycero-3-phosphate + Ethanolamine (R07388, EC 3.1.4.39). Catalysed by ectonucleotide pyrophosphatase/phosphodiesterase family member 2: Enpp2 (18606); lysophospholipase D: Gdpd1 (66569), Gdpd3 (68616).
O-1-Alk-1-enyl-2-acyl-sn-glycero-3-phosphoethanolamine <=> 1-Alkenyl-2-acylglycerol. O-1-Alk-1-enyl-2-acyl-sn-glycero-3-phosphoethanolamine + CMP <=> 1-Alkenyl-2-acylglycerol + CDP-ethanolamine (R07384, EC 2.7.8.1). Catalysed by ethanolaminephosphotransferase: Selenoi (28042); choline/ethanolamine phosphotransferase: Cept1 (99712).
O-1-Alk-1-enyl-2-acyl-sn-glycero-3-phosphoethanolamine => 2-Acyl-1-(1-alkenyl)-sn-glycero-3-phosphate. O-1-Alk-1-enyl-2-acyl-sn-glycero-3-phosphoethanolamine + H2O <=> 2-Acyl-1-(1-alkenyl)-sn-glycero-3-phosphate + Ethanolamine (R07385, EC 3.1.4.4). Catalysed by phospholipase D1/2: Pld1 (18805), Pld2 (18806); phospholipase D3/4: Pld4 (104759), Pld3 (18807).
1-Alkyl-2-acetyl-sn-glycerol => 2-Acetyl-1-alkyl-sn-glycero-3-phosphocholine. CDP-choline + 1-Alkyl-2-acetyl-sn-glycerol <=> CMP + 2-Acetyl-1-alkyl-sn-glycero-3-phosphocholine (R04321, EC 2.7.8.2). Catalysed by diacylglycerol cholinephosphotransferase: Chpt1 (212862); choline/ethanolamine phosphotransferase: Cept1.
2-Acetyl-1-alkyl-sn-glycero-3-phosphocholine => 1-Organyl-2-lyso-sn-glycero-3-phosphocholine. 2-Acetyl-1-alkyl-sn-glycero-3-phosphocholine + H2O <=> 1-Organyl-2-lyso-sn-glycero-3-phosphocholine + Acetate (R04452, EC 3.1.1.47). Catalysed by platelet-activating factor acetylhydrolase: Pafah2 (100163), Pla2g7 (27226); platelet-activating factor acetylhydrolase IB subunit alpha: Pafah1b1 (18472); platelet-activating factor acetylhydrolase IB subunit beta/gamma: Pafah1b2 (18475), Pafah1b3 (18476).
1-Organyl-2-lyso-sn-glycero-3-phosphocholine => 2-Acetyl-1-alkyl-sn-glycero-3-phosphocholine. Acetyl-CoA + 1-Organyl-2-lyso-sn-glycero-3-phosphocholine <=> CoA + 2-Acetyl-1-alkyl-sn-glycero-3-phosphocholine (R03437, EC 2.3.1.67). Catalysed by lysophosphatidylcholine acyltransferase / lyso-PAF acetyltransferase: Lpcat1 (210992), Lpcat2 (270084), Lpcat2b (70902); lysophospholipid acyltransferase: Lpcat4.
1-Organyl-2-lyso-sn-glycero-3-phosphocholine => 1-Radyl-2-acyl-sn-glycero-3-phosphocholine. Acyl-CoA + 1-Organyl-2-lyso-sn-glycero-3-phosphocholine <=> CoA + 1-Radyl-2-acyl-sn-glycero-3-phosphocholine (R03438, EC 2.3.1.23). Catalysed by lysophosphatidylcholine acyltransferase / lyso-PAF acetyltransferase: Lpcat1, Lpcat2, Lpcat2b.
1-Radyl-2-acyl-sn-glycero-3-phosphocholine => 1-Organyl-2-lyso-sn-glycero-3-phosphocholine. 1-Radyl-2-acyl-sn-glycero-3-phosphocholine + H2O <=> 1-Organyl-2-lyso-sn-glycero-3-phosphocholine + Carboxylate (R07387, EC 3.1.1.4). Catalysed by secretory phospholipase A2: Pla2g1b, Pla2g2a, Pla2g2c, Pla2g2d, Pla2g5, Pla2g3, Pla2g10, Pla2g2e, Pla2g2f, Pla2g12a, Pla2g12b; phospholipase B1, membrane-associated: Plb1; cytosolic phospholipase A2: Pla2g4a, Pla2g4b, Pla2g4c, Pla2g4f, Pla2g4e, Pla2g4d; calcium-independent phospholipase A2: Pla2g6; HRAS-like suppressor 3: Plaat3.
2-Acyl-1-alkyl-sn-glycero-3-phosphate => 1-Alkyl-2-acylglycerol. 2-Acyl-1-alkyl-sn-glycero-3-phosphate + H2O <=> 1-Alkyl-2-acylglycerol + Orthophosphate (R04162, EC 3.1.3.4). Catalysed by phospholipid phosphatase: Plpp1 (19012), Plpp2 (50784), Plpp3 (67916).
1-Alkyl-2-acylglycerol => 1-Alkyl-2-acylglycerophosphoethanolamine. CDP-ethanolamine + 1-Alkyl-2-acylglycerol <=> CMP + 1-Alkyl-2-acylglycerophosphoethanolamine (R06364, EC 2.7.8.1). Catalysed by ethanolaminephosphotransferase: Selenoi; choline/ethanolamine phosphotransferase: Cept1.
1-Alkyl-2-acylglycerophosphoethanolamine => O-1-Alk-1-enyl-2-acyl-sn-glycero-3-phosphoethanolamine. 1-Alkyl-2-acylglycerophosphoethanolamine + 2 Ferrocytochrome b5 + Oxygen + 2 H+ <=> O-1-Alk-1-enyl-2-acyl-sn-glycero-3-phosphoethanolamine + 2 Ferricytochrome b5 + 2 H2O (R04571, EC 1.14.19.77). Catalysed by plasmanylethanolamine desaturase: Peds1 (407243).
1-Alkyl-2-acylglycerol => 1-Radyl-2-acyl-sn-glycero-3-phosphocholine. 1-Alkyl-2-acylglycerol + CDP-choline <=> 1-Radyl-2-acyl-sn-glycero-3-phosphocholine + CMP (R07389, EC 2.7.8.2). Catalysed by diacylglycerol cholinephosphotransferase: Chpt1; choline/ethanolamine phosphotransferase: Cept1.
Acylglycerone phosphate => O-Alkylglycerone phosphate. Acylglycerone phosphate + Long-chain alcohol <=> O-Alkylglycerone phosphate + Long-chain acid anion (R04311, EC 2.5.1.26). Catalysed by alkyldihydroxyacetonephosphate synthase: Agps (228061).

Compounds on the reference map, across all species
sn-Glycero-3-phosphocholine; Plasmenylcholine; sn-Glycero-3-phosphoethanolamine; 2-Acetyl-1-alkyl-sn-glycero-3-phosphate; 1-Alkyl-sn-glycerol; 1-Alkyl-2-acylglycerol; Acylglycerone phosphate; 1-Alkenyl-2-acylglycerol; O-Alkylglycerone phosphate; 1-Alkyl-2-acetyl-sn-glycerol; 1-Alkyl-sn-glycero-3-phosphate; 1-Organyl-2-lyso-sn-glycero-3-phosphocholine; 1-O-Alkyl-2-acetyl-3-acyl-sn-glycerol; 1-Alkyl-2-acylglycerophosphoethanolamine; 1-(1-Alkenyl)-sn-glycero-3-phosphocholine; 2-Acetyl-1-alkyl-sn-glycero-3-phosphocholine; 1-(1-Alkenyl)-sn-glycero-3-phosphoethanolamine; O-1-Alk-1-enyl-2-acyl-sn-glycero-3-phosphoethanolamine; 1-Radyl-2-acyl-sn-glycero-3-phosphocholine; 2-Acyl-1-alkyl-sn-glycero-3-phosphate; 1-(1-Alkenyl)-sn-glycerol; 1-(1-Alkenyl)-sn-glycero-3-phosphate; 2-Acyl-1-(1-alkenyl)-sn-glycero-3-phosphate; Seminolipid; Galactosyl-1-alkyl-2-acylglycerol

Name of this pathway: Ether lipid metabolism - Mus musculus (house mouse)
KEGG pathway mmu00565
Class: Metabolism > Lipid metabolism

Modules complete in this genome
Sulfoglycolipids biosynthesis, ceramide/1-alkyl-2-acylglycerol => sulfatide/seminolipid (M00067)

Related pathways
Glycerophospholipid metabolism

References
Nagan N and Zoeller RA. Plasmalogens: biosynthesis and functions. Prog Lipid Res 40:199-229 (2001) doi:10.1016/S0163-7827(01)00003-0
Montrucchio G et al. Role of platelet-activating factor in cardiovascular pathophysiology. Physiol Rev 80:1669-99 (2000) doi:10.1152/physrev.2000.80.4.1669
Sakagami H et al. Biochemical and molecular characterization of a novel choline-specific glycerophosphodiester phosphodiesterase belonging to the nucleotide pyrophosphatase/phosphodiesterase family. J Biol Chem 280:23084-93 (2005) doi:10.1074/jbc.M413438200
